Glycosylphosphatidylinositol-anchor biosynthesis in Fusarium euwallaceae

Class: Glycolipid biosynthesis. Proteins placed by automatic annotation (unreviewed entries).

Other members. Genes: BHE90_015078 (A0A430L4B1), BHE90_013929 (A0A430L7P0), BHE90_013010 (A0A430LA32), BHE90_011877 (A0A430LD88), BHE90_011377 (A0A430LEU2), BHE90_010325 (A0A430LHS0), BHE90_009587 (A0A430LJT2), BHE90_009269 (A0A430LKJ7), BHE90_008748 (A0A430LM38), BHE90_007679 (A0A430LQA8), BHE90_007536 (A0A430LQL4), BHE90_006485 (A0A430LTI4), BHE90_006386 (A0A430LTS1), BHE90_005447 (A0A430LW96), BHE90_002641 (A0A430M4C6), BHE90_002508 (A0A430M4P7)
